TMEM237: predicted functional interactions
Reactome functional interaction network. Organism: Homo sapiens.

- TMEM237 has a predicted functional interaction (classifier score) with TMEM17 (0.91).